A KEGG organism pathway
Organism: Elusimicrobium minutum (Prokaryotes > Bacteria > Elusimicrobiota > Elusimicrobium)
Projected from a reference pathway through KEGG orthologs, so not all of it need apply to this organism.

[Reactions]
Geranylgeranyl diphosphate => Prephytoene diphosphate. 2 Geranylgeranyl diphosphate <=> Diphosphate + Prephytoene diphosphate (R02065, EC 2.5.1.32). Catalysed by 15-cis-phytoene synthase: Emin_0026.
Prephytoene diphosphate => 15-cis-Phytoene. Prephytoene diphosphate <=> Diphosphate + 15-cis-Phytoene (R04218, EC 2.5.1.32). Catalysed by 15-cis-phytoene synthase: Emin_0026.
Prephytoene diphosphate => 15-cis-Phytoene. Prephytoene diphosphate <=> all-trans-Phytoene + Diphosphate (R07270, EC 2.5.1.32). Catalysed by 15-cis-phytoene synthase: Emin_0026.

This pathway is Carotenoid biosynthesis - Elusimicrobium minutum.
KEGG pathway emi00906
Class: Metabolism > Metabolism of terpenoids and polyketides
